Thiamine metabolism - Gottfriedia acidiceleris
KEGG pathway gaj00730
Organism: Gottfriedia acidiceleris (Prokaryotes > Bacteria > Bacilli > Gottfriedia)
The steps and any description are KEGG's general ones. This genome's genes are matched to them by orthology.
Class: Metabolism > Metabolism of cofactors and vitamins

[Thiamine salvage pathway, HMP/HET => TMP (module M00899, complete in this genome)]
Step 1: 5-(2-Hydroxyethyl)-4-methylthiazole => 4-Methyl-5-(2-phosphooxyethyl)thiazole. ATP + 5-(2-Hydroxyethyl)-4-methylthiazole <=> ADP + 4-Methyl-5-(2-phosphooxyethyl)thiazole (R04448, EC 2.7.1.50). Catalysed by hydroxyethylthiazole kinase: thiM (MY490_20495).
Step 2: New starting compound: 4-Amino-5-hydroxymethyl-2-methylpyrimidine => 4-Amino-2-methyl-5-(phosphooxymethyl)pyrimidine. ATP + 4-Amino-5-hydroxymethyl-2-methylpyrimidine <=> ADP + 4-Amino-2-methyl-5-(phosphooxymethyl)pyrimidine (R03471, EC 2.7.1.49). Catalysed by hydroxymethylpyrimidine/phosphomethylpyrimidine kinase: thiD (MY490_20505).
Step 3: 4-Amino-2-methyl-5-(phosphooxymethyl)pyrimidine => 4-Amino-5-hydroxymethyl-2-methylpyrimidine diphosphate. ATP + 4-Amino-2-methyl-5-(phosphooxymethyl)pyrimidine <=> ADP + 4-Amino-5-hydroxymethyl-2-methylpyrimidine diphosphate (R04509, EC 2.7.4.7). Catalysed by hydroxymethylpyrimidine/phosphomethylpyrimidine kinase: thiD.
Step 4: 4-Amino-5-hydroxymethyl-2-methylpyrimidine diphosphate + 4-Methyl-5-(2-phosphooxyethyl)thiazole => Thiamin monophosphate. 4-Amino-5-hydroxymethyl-2-methylpyrimidine diphosphate + 4-Methyl-5-(2-phosphooxyethyl)thiazole <=> Diphosphate + Thiamin monophosphate (R03223, EC 2.5.1.3). Catalysed by thiamine-phosphate pyrophosphorylase: thiE (MY490_20490).

[Thiamine biosynthesis, prokaryotes, AIR (+ DXP/glycine) => TMP/TPP (module M00895, partly present)]
Step 1: Sulfur-carrier protein => Adenylyl-[sulfur-carrier protein]. Sulfur-carrier protein + ATP <=> Adenylyl-[sulfur-carrier protein] + Diphosphate (R07459, EC 2.7.7.73). Catalysed by sulfur carrier protein ThiS adenylyltransferase: MY490_18580.
Step 2: Adenylyl-[sulfur-carrier protein] => Thiocarboxy-[sulfur-carrier protein]. [Enzyme]-S-sulfanylcysteine + Adenylyl-[sulfur-carrier protein] + Reduced acceptor <=> AMP + Thiocarboxy-[sulfur-carrier protein] + [Enzyme]-cysteine + Acceptor (R07461, EC 2.8.1.4). Catalysed by tRNA uracil 4-sulfurtransferase: thiI (MY490_04380).
Step 3: New starting compound: Glycine => Iminoglycine. Glycine + Oxygen <=> Iminoglycine + Hydrogen peroxide (R07463, EC 1.4.3.19). Catalysed by glycine oxidase: thiO (MY490_18565).
Step 4: 1-Deoxy-D-xylulose 5-phosphate + Iminoglycine + Thiocarboxy-[sulfur-carrier protein] => 2-[(2R,5Z)-2-Carboxy-4-methylthiazol-5(2H)-ylidene]ethyl phosphate. 1-Deoxy-D-xylulose 5-phosphate + Iminoglycine + Thiocarboxy-[sulfur-carrier protein] <=> 2-[(2R,5Z)-2-Carboxy-4-methylthiazol-5(2H)-ylidene]ethyl phosphate + Sulfur-carrier protein + 2 H2O (R10247, EC 2.8.1.10). Catalysed by thiazole synthase: MY490_18575.
Step 5: 2-[(2R,5Z)-2-Carboxy-4-methylthiazol-5(2H)-ylidene]ethyl phosphate <=> 2-(2-Carboxy-4-methylthiazol-5-yl)ethyl phosphate (R09977, EC 5.3.99.10). Catalysed by thiazole tautomerase (transcriptional regulator TenI): MY490_18560.
Step 6: New starting compound: Aminoimidazole ribotide => 4-Amino-2-methyl-5-(phosphooxymethyl)pyrimidine. Aminoimidazole ribotide + S-Adenosyl-L-methionine <=> 4-Amino-2-methyl-5-(phosphooxymethyl)pyrimidine + 5'-Deoxyadenosine + L-Methionine + Formate + CO (R03472, EC 4.1.99.17). Catalysed by phosphomethylpyrimidine synthase: thiC (MY490_18555).
Step 7: 4-Amino-2-methyl-5-(phosphooxymethyl)pyrimidine => 4-Amino-5-hydroxymethyl-2-methylpyrimidine diphosphate. Reaction R04509 (thiD), as in step 3 of module M00899.
Step 8: 4-Amino-5-hydroxymethyl-2-methylpyrimidine diphosphate + 2-(2-Carboxy-4-methylthiazol-5-yl)ethyl phosphate => Thiamin monophosphate. 4-Amino-5-hydroxymethyl-2-methylpyrimidine diphosphate + 2-(2-Carboxy-4-methylthiazol-5-yl)ethyl phosphate <=> Thiamin monophosphate + Diphosphate + CO2 (R10712, EC 2.5.1.3). Catalysed by thiamine-phosphate pyrophosphorylase: thiE.
Step 9: Thiamin monophosphate => Thiamin diphosphate. Reaction R00617. No gene is listed for this step.

[Further reactions]
Thiamin monophosphate => Thiamine. Thiamin monophosphate + H2O <=> Thiamine + Orthophosphate (R02135, EC 3.1.3.1, 3.1.3.100). Catalysed by alkaline phosphatase: MY490_01150, MY490_13220; ribosome biogenesis GTPase / thiamine phosphate phosphatase: rsgA (MY490_12715), rsgA (MY490_14765).
Thiamine => Thiamin diphosphate. ATP + Thiamine <=> AMP + Thiamin diphosphate (R00619, EC 2.7.6.2). Catalysed by thiamine pyrophosphokinase: MY490_14755.
Thiamin diphosphate => Thiamin monophosphate. Thiamin diphosphate + H2O <=> Thiamin monophosphate + Orthophosphate (R00615, EC 3.6.1.-). Catalysed by ribosome biogenesis GTPase / thiamine phosphate phosphatase: rsgA.
Thiamin diphosphate => Thiamin triphosphate. Thiamin diphosphate + ADP <=> Thiamin triphosphate + AMP (R11319, EC 2.7.4.3). Catalysed by adenylate kinase: MY490_00815.
D-Glyceraldehyde 3-phosphate + Pyruvate => 1-Deoxy-D-xylulose 5-phosphate. Pyruvate + D-Glyceraldehyde 3-phosphate <=> 1-Deoxy-D-xylulose 5-phosphate + CO2 (R05636, EC 2.2.1.7). Catalysed by 1-deoxy-D-xylulose-5-phosphate synthase: dxs (MY490_07865).
[Enzyme]-cysteine + L-Cysteine => [Enzyme]-S-sulfanylcysteine. [Enzyme]-cysteine + L-Cysteine <=> [Enzyme]-S-sulfanylcysteine + L-Alanine (R07460, EC 2.8.1.7). Catalysed by cysteine desulfurase: MY490_04375, MY490_05390, MY490_05595.

[Modules complete in this genome]
Thiamine salvage pathway, HMP/HET => TMP (M00899)
